AGORA2 Lactobacillus animalis ERR2221125: Glycine, serine, alanine, and threonine metabolism
Organism: Lactobacillus animalis ERR2221125
7 reactions and 6 genes.
Reactions are grouped by the subsystem they have in other AGORA2 strains.

- L-aspartate + ATP → 4-Phospho-L-aspartate + ADP in the cytoplasm. aspartate kinase, irreversible, encoded by ERR2221125.contigs.RAST.CDS.1592.
- L-Aspartate 4-semialdehyde + NADP+ + phosphate ⇌ 4-Phospho-L-aspartate + H+ + NADPH in the cytoplasm. aspartate-semialdehyde dehydrogenase (EC 1.2.1.11), encoded by ERR2221125.contigs.RAST.CDS.1371.
- L-homoserine + NAD+ ⇌ L-Aspartate 4-semialdehyde + H+ + NADH in the cytoplasm. homoserine dehydrogenase (NADH) (EC 1.1.1.3), encoded by ERR2221125.contigs.RAST.CDS.1590.
- L-homoserine + NADP+ ⇌ L-Aspartate 4-semialdehyde + H+ + NADPH in the cytoplasm. homoserine dehydrogenase (NADPH) (EC 1.1.1.3), encoded by ERR2221125.contigs.RAST.CDS.1590.
- ATP + L-homoserine → ADP + H+ + O-phosphonato-L-homoserine(2-) in the cytoplasm. homoserine kinase (EC 2.7.1.39), encoded by ERR2221125.contigs.RAST.CDS.1589.
- H2O + O-phosphonato-L-homoserine(2-) → phosphate + L-threonine in the cytoplasm. Threonine Synthase (EC 4.2.3.1), encoded by ERR2221125.contigs.RAST.CDS.1591.
- 3-phosphonatooxypyruvate(3-) + L-glutamate → 2-Oxoglutarate + O-Phospho-L-serine in the cytoplasm. Phosphoserine Transaminase (EC 2.6.1.52), encoded by ERR2221125.contigs.RAST.CDS.958.